Galactose metabolism in Faecalitalea cylindroides

Class: Carbohydrate metabolism. Proteins placed by automatic annotation (unreviewed entries).

Member: UDP-glucose 4-epimerase (EC 5.1.3.2). Genes: B5F14_06410 (A0A1Y4LTS9)
  UDP-alpha-D-glucose = UDP-alpha-D-galactose [RHEA:22168]
